Organism: Rhodococcus (subgen. Prescottella) agglutinans. Proteins placed by automatic annotation (unreviewed entries).

Sub-pathway: FMN from riboflavin (ATP route)
Step 1 of 1: riboflavin kinase (EC 2.7.1.26); FAD synthase (EC 2.7.7.2). Genes: EGT67_09900 (A0A3S3BEY9)
  riboflavin + ATP = FMN + ADP + H(+) [RHEA:14357]
  FMN + ATP + H(+) = FAD + diphosphate [RHEA:17237]

Pathway: FMN biosynthesis (cofactor biosynthesis) in Rhodococcus (subgen. Prescottella) agglutinans.
